Organism: Parafrankia irregularis. Proteins placed by automatic annotation (unreviewed entries).

Other members. Genes: Ga0074812_102187 (A0A0S4QF53), Ga0074812_115119 (A0A0S4QQY7)

Pathway: hopanoid biosynthesis (secondary metabolite biosynthesis) in Parafrankia irregularis.
